Multi-process regulation > SnRK1-kinase regulatory system > SnRK1 protein kinase complex > regulatory subunit gamma
Panicum hallii, MapMan bin assignment (PLAZA 5.0)

Identifier: 27.3.1.3
Parent bin: Multi-process regulation > SnRK1-kinase regulatory system > SnRK1 protein kinase complex

Genes assigned to this bin (4):
- Pahal.5G039600
- Pahal.5G233400
- Pahal.5G265400
- Pahal.7G119900
